TRNA-queuosine biosynthesis in Streptococcus equi subsp. equi 4047

Class: tRNA modification. Proteins placed by automatic annotation (unreviewed entries).

Member: S-adenosylmethionine:tRNA ribosyltransferase-isomerase (EC 2.4.99.17). Genes: queA (SEQ_0682, C0M969)
  7-aminomethyl-7-carbaguanosine(34) in tRNA + S-adenosyl-L-methionine = epoxyqueuosine(34) in tRNA + adenine + L-methionine + 2 H(+) [RHEA:32155]
Member: epoxyqueuosine reductase (EC 1.17.99.6). Genes: queH (SEQ_0294, C0M6Y9)
  epoxyqueuosine(34) in tRNA + AH2 = queuosine(34) in tRNA + A + H2O [RHEA:32159]
